# alpha-Linolenic acid metabolism - Desulfosporosinus acidiphilus
KEGG pathway dai00592
Organism: Desulfosporosinus acidiphilus (Prokaryotes > Bacteria > Clostridia > Desulfosporosinus)
Derived from the reference map by orthology, which does not show that the pathway is active here.
Class: Metabolism > Lipid metabolism

[Reactions]
* 3-Oxo-OPC8-CoA => OPC6-CoA. OPC6-CoA + Acetyl-CoA <=> CoA + 3-Oxo-OPC8-CoA (R07891, EC 2.3.1.16). Catalysed by acetyl-CoA acyltransferase: Desaci_0707, Desaci_2229, Desaci_1191, Desaci_2342.
* 3-Oxo-OPC6-CoA => OPC4-CoA. OPC4-CoA + Acetyl-CoA <=> CoA + 3-Oxo-OPC6-CoA (R07895, EC 2.3.1.16). Catalysed by acetyl-CoA acyltransferase: Desaci_0707, Desaci_2229, Desaci_1191, Desaci_2342.
* 3-Oxo-OPC4-CoA => (+)-7-Isojasmonic acid CoA. (+)-7-Isojasmonic acid CoA + Acetyl-CoA <=> CoA + 3-Oxo-OPC4-CoA (R07899, EC 2.3.1.16). Catalysed by acetyl-CoA acyltransferase: Desaci_0707, Desaci_2229, Desaci_1191, Desaci_2342.
